# Protein homeostasis > ubiquitin-proteasome system > 26S proteasome > 19S regulatory particle > non-ATPase components > regulatory component RPN2

Organism: Ceratophyllum demersum
Source: MapMan bin assignment (PLAZA 5.0)

Genes assigned to this bin (2):
- CDE02G1830
- CDE06G2028

Identifier: 19.2.5.2.2.2
Parent bin: Protein homeostasis > ubiquitin-proteasome system > 26S proteasome > 19S regulatory particle > non-ATPase components
